Gluconeogenesis in Methyloceanibacter stevinii

Class: Carbohydrate biosynthesis. Proteins placed by automatic annotation (unreviewed entries).

Member: phosphoenolpyruvate carboxykinase (GTP) (EC 4.1.1.32). Genes: pckG (AUC70_01520, A0A1E3VQ11)
  oxaloacetate + GTP = phosphoenolpyruvate + GDP + CO2 [RHEA:10388]
Member: glucose-6-phosphate isomerase (EC 5.3.1.9). Genes: pgi (AUC70_05200, A0A1E3VP97)
  alpha-D-glucose 6-phosphate = beta-D-fructose 6-phosphate [RHEA:11816]
Member: triose-phosphate isomerase (EC 5.3.1.1). Genes: tpiA (AUC70_06750, A0A1E3VMK7)
  D-glyceraldehyde 3-phosphate = dihydroxyacetone phosphate [RHEA:18585]
